Biosynthesis of ansamycins in Tsukamurella asaccharolytica
Subsystem of 2592067.3 (emmamglass/ProbioticsAndWomensHealth), a genome-scale metabolic model of Tsukamurella asaccharolytica. It holds 3 reactions and 4 genes.
The model file names no subsystems; reactions are grouped by the subsystem or pathway that their identifiers have in BiGG, VMH, KEGG or MetaCyc, so a group may be only a fragment of its pathway.
Identifiers like tsm:ASU32_13930 are KEGG genes, often of other species, which seem to stand in for this genome's matching genes.

reaction | equation | compartment | EC | gene rule | PMID
1-deoxy-1-imino-D-erythrose 4-phosphate synthase | ribose-5-phosphate + Aminofructose 6-phosphate <=> Iminoerythrose 4-phosphate + Sedoheptulose7-phosphate | cytosol | 2.2.1.1 | tsm:ASU32_13930 or apv:Apar_0129 | -
R09854 | Isobutyryl-CoA + N-desmethyl-4,5-desepoxy-maytansinol <=> N-demethyl--4,5-desepoxy-ansamitocin P-3 + CoA | cytosol | - | apre:CNX65_16235 | -
S-adenosyl-L-methionine:N-demethylansamitocin-P-3 N-methyltransferase | N-demethyl-AP-3 + S-Adenosyl-L-methionine <=> C15003P3 + S-Adenosyl-homocysteine + H+ | cytosol | 2.1.1.- | apre:CNX65_16190 | -